Plk2
Organism: Rattus norvegicus (translated from human by orthology)
Modification: phosphorylation
Evidence: text mining, prediction, high-throughput screens or automatic expansion of pathway diagrams; not curated as such by hand; the effect may be indirect

Proteins and sites reported downstream:
- Gria2: Ser880 [REACH, Sparser; PMID 20802490]